Lactobacillus sunkii strain CG_D (Tjmoutinho/Lactobacillus): Pyrimidine metabolism
Organism: Lentilactobacillus sunkii
38 reactions and 39 genes.
The model file names no subsystems; reactions are grouped by the subsystem or pathway that their identifiers have in BiGG, VMH, KEGG or MetaCyc, so a group may be only a fragment of its pathway.

1. ATP:CMP phosphotransferase, EC 2.7.4.14, 2.7.4.25
   ATP + CMP + H+ <-> ADP + CDP  (cytosol)
   Genes: 481719_._3_._peg_._2042

2. 2'-Deoxycytidine diphosphate:oxidized-thioredoxin 2'-oxidoreductase, EC 1.17.4.1
   CDP + trdrd -> H2O + dCDP + trdox  (cytosol)
   Genes: 481719_._3_._peg_._1513 and 481719_._3_._peg_._1514 and 481719_._3_._peg_._593

3. ATP:dCMP phosphotransferase, EC 2.7.4.14, 2.7.4.25
   ATP + H+ + dCMP <-> ADP + dCDP  (cytosol)
   Genes: 481719_._3_._peg_._2042

4. NADPH:oxidized-thioredoxin oxidoreductase, EC 1.6.4.5, 1.8.1.9
   NADPH + H+ + trdox <-> NADP + trdrd  (cytosol)
   Genes: 481719_._3_._peg_._1464 or 481719_._3_._peg_._317

5. 2'-Deoxyuridine 5'-diphosphate:oxidized-thioredoxin 2'-oxidoreductase, EC 1.17.4.1
   UDP + trdrd -> H2O + dUDP + trdox  (cytosol)
   Genes: 481719_._3_._peg_._1513 and 481719_._3_._peg_._1514 and 481719_._3_._peg_._593

6. ATP:dUMP phosphotransferase, EC 2.7.4.4, 2.7.4.9
   ATP + H+ + dUMP <-> ADP + dUDP  (cytosol)
   Genes: 481719_._3_._peg_._2139

7. 2'-Deoxyuridine 5'-triphosphate:oxydized-thioredoxin 2'-oxidoreductase, EC 1.17.4.2
   CTP + trdrd -> H2O + dCTP + trdox  (cytosol)

8. dCMP aminohydrolase, EC 3.5.4.12
   H2O + H+ + dCMP -> NH3 + dUMP  (cytosol)
   Genes: 481719_._3_._peg_._2516

9. ATP:deoxyuridine 5'-phosphotransferase, EC 2.7.1.21
   ATP + Deoxyuridine <-> ADP + H+ + dUMP  (cytosol)
   Genes: 481719_._3_._peg_._1171

10. 5,10-Methylenetetrahydrofolate:dUMP C-methyltransferase, EC 2.1.1.45
   5-10-Methylenetetrahydrofolate + dUMP -> dTMP + Dihydrofolate  (cytosol)
   Genes: 481719_._3_._peg_._2050

11. ATP:thymidine 5'-phosphotransferase, EC 2.7.1.21
   ATP + Thymidine <-> ADP + H+ + dTMP  (cytosol)
   Genes: 481719_._3_._peg_._1171

12. ATP:dTMP phosphotransferase, EC 2.7.4.12, 2.7.4.13, 2.7.4.9
   ATP + H+ + dTMP <-> ADP + dTDP  (cytosol)
   Genes: 481719_._3_._peg_._1505

13. (S)-Dihydroorotate amidohydrolase, EC 3.5.2.3
   H2O + S-Dihydroorotate <-> H+ + N-Carbamoyl-L-aspartate  (cytosol)
   Genes: 481719_._3_._peg_._1932 or 481719_._3_._peg_._2630

14. ITP:cytidine 5'-phosphotransferase, EC 2.7.1.48
   ITP + Cytidine <-> CMP + H+ + IDP  (cytosol)
   Genes: 481719_._3_._peg_._2042

15. ITP:uridine 5'-phosphotransferase, EC 2.7.1.48
   ITP + Uridine <-> H+ + IDP + UMP  (cytosol)
   Genes: 481719_._3_._peg_._1587

16. GTP:uridine 5'-phosphotransferase, EC 2.7.1.48
   GTP + Uridine <-> GDP + H+ + UMP  (cytosol)
   Genes: 481719_._3_._peg_._1587

17. ATP:UMP phosphotransferase, EC 2.7.4.14, 2.7.4.22, 2.7.4.4
   ATP + H+ + UMP <-> ADP + UDP  (cytosol)
   Genes: 481719_._3_._peg_._2187 or 481719_._3_._peg_._2139

18. ATP:uridine 5'-phosphotransferase, EC 2.7.1.48
   ATP + Uridine <-> ADP + H+ + UMP  (cytosol)
   Genes: 481719_._3_._peg_._1587

19. GTP:cytidine 5'-phosphotransferase, EC 2.7.1.-, 2.7.1.48
   GTP + Cytidine <-> GDP + CMP + H+  (cytosol)
   Genes: 481719_._3_._peg_._1587

20. UTP:L-glutamine amido-ligase (ADP-forming), EC 6.3.4.2
   H2O + ATP + L-Glutamine + UTP -> ADP + Phosphate + L-Glutamate + CTP + 2 H+  (cytosol)
   Genes: 481719_._3_._peg_._2573 or 481719_._3_._peg_._2529

21. UTP:ammonia ligase(ADP-forming), EC 6.3.4.2
   ATP + NH3 + UTP <-> ADP + Phosphate + CTP + 2 H+  (cytosol)
   Genes: 481719_._3_._peg_._2573 or 481719_._3_._peg_._2529

22. 5-Methylcytosine aminohydrolase, EC 3.5.4.1
   H2O + H+ + 5-Methylcytosine -> NH3 + Thymine  (cytosol)
   Genes: 481719_._3_._peg_._102 or 481719_._3_._peg_._1726

23. hydrogen-carbonate:L-glutamine amido-ligase (ADP-forming, carbamate-phosphorylating), EC 6.3.5.5
   H2O + 2 ATP + L-Glutamine + H2CO3 -> 2 ADP + Phosphate + L-Glutamate + 2 H+ + Carbamoylphosphate  (cytosol)
   Genes: (481719_._3_._peg_._1934 or 481719_._3_._peg_._2087) and (481719_._3_._peg_._1935 or 481719_._3_._peg_._2088)

24. Carbamoyl-phosphate:L-aspartate carbamoyltransferase, EC 2.1.3.2
   L-Aspartate + Carbamoylphosphate -> Phosphate + H+ + N-Carbamoyl-L-aspartate  (cytosol)
   Genes: 481719_._3_._peg_._1933 or 481719_._3_._peg_._1890

25. ATP:cytidine 5'-phosphotransferase, EC 2.7.1.-, 2.7.1.213, 2.7.1.48
   ATP + Cytidine <-> ADP + CMP + H+  (cytosol)
   Genes: 481719_._3_._peg_._1587

26. UTP:cytidine 5'-phosphotransferase, EC 2.7.1.48
   UTP + Cytidine <-> UDP + CMP + H+  (cytosol)
   Genes: 481719_._3_._peg_._1587

27. Deoxycytidine aminohydrolase, EC 3.5.4.14, 3.5.4.5
   H2O + H+ + Deoxycytidine -> NH3 + Deoxyuridine  (cytosol)
   Genes: 481719_._3_._peg_._2147

28. deoxyuridine:orthophosphate 2-deoxy-D-ribosyltransferase, EC 2.4.2.1, 2.4.2.23, 2.4.2.3
   Phosphate + Deoxyuridine <-> Uracil + deoxyribose-1-phosphate  (cytosol)
   Genes: 481719_._3_._peg_._2217 or 481719_._3_._peg_._2219

29. uracil hydro-lyase (adding D-ribose 5-phosphate;pseudouridine-5'-phosphate-forming), EC 3.2.-.-, 4.2.1.70
   Uracil + ribose-5-phosphate -> H2O + Pseudouridine 5'-phosphate  (cytosol)
   Genes: (481719_._3_._peg_._2085 or 481719_._3_._peg_._2704) and 481719_._3_._peg_._2037

30. UMP:diphosphate phospho-alpha-D-ribosyltransferase, EC 2.4.2.9
   Uracil + PRPP -> PPi + H+ + UMP  (cytosol)
   Genes: 481719_._3_._peg_._1176 and 481719_._3_._peg_._2086

31. Uridine:phosphate alpha-D-ribosyltransferase, EC 2.4.2.2, 2.4.2.3
   Phosphate + Uridine <-> Uracil + Ribose 1-phosphate  (cytosol)
   Genes: 481719_._3_._peg_._2219

32. Cytidine:orthophosphate alpha-D-ribosyltransferase, EC 2.4.2.2
   Phosphate + Cytidine <-> Cytosine + Ribose 1-phosphate  (cytosol)
   Genes: 481719_._3_._peg_._2219

33. Cytosine aminohydrolase, EC 3.5.4.1
   H2O + H+ + Cytosine -> NH3 + Uracil  (cytosol)
   Genes: 481719_._3_._peg_._102 or 481719_._3_._peg_._1726

34. (S)-dihydroorotate:fumarate oxidoreductase, EC 1.3.3.1, 1.3.98.1
   O2 + S-Dihydroorotate -> H2O2 + Orotate  (cytosol)
   Genes: 481719_._3_._peg_._567

35. Orotidine-5'-phosphate:diphosphate phospho-alpha-D-ribosyl-transferase, EC 2.4.2.10
   PRPP + Orotate -> PPi + H+ + Orotidylic acid  (cytosol)
   Genes: 481719_._3_._peg_._568 or 481719_._3_._peg_._1829

36. orotidine-5'-phosphate carboxy-lyase (UMP-forming), EC 4.1.1.23
   H+ + Orotidylic acid -> CO2 + UMP  (cytosol)
   Genes: 481719_._3_._peg_._569

37. Cytidine aminohydrolase, EC 3.5.4.5
   H2O + H+ + Cytidine -> NH3 + Uridine  (cytosol)
   Genes: 481719_._3_._peg_._2147

38. dUTP nucleotidohydrolase, EC 3.6.1.19, 3.6.1.23
   H2O + dUTP -> PPi + 2 H+ + dUMP  (cytosol)
   Genes: 481719_._3_._peg_._1537 or 481719_._3_._peg_._670